# Glutathione metabolism - Aequorivita ciconiae
KEGG pathway aev00480
Organism: Aequorivita ciconiae (Prokaryotes > Bacteria > Bacteroidota > Aequorivita)
Genes are placed on KEGG's reference pathway by orthology. The organism may not use every step.
Class: Metabolism > Metabolism of other amino acids

Reactions:
  gamma-L-Glutamyl-L-cysteine => Glutathione. ATP + gamma-L-Glutamyl-L-cysteine + Glycine <=> ADP + Orthophosphate + Glutathione (R00497, EC 6.3.2.3). Catalysed by glutathione synthase: EI546_04670.
  NADPH + Glutathione disulfide => NADP+ + Glutathione. 2 Glutathione + NADP+ <=> Glutathione disulfide + NADPH + H+ (R00115, EC 1.8.1.7). Catalysed by glutathione reductase (NADPH): EI546_11800.
  Glutathione => Cys-Gly + L-Glutamate. Glutathione + H2O <=> Cys-Gly + L-Glutamate (R00494, EC 3.4.19.13). Catalysed by gamma-glutamyltranspeptidase / glutathione hydrolase: ggt (EI546_06670).
  Cys-Gly => Glycine + L-Cysteine. Cys-Gly + H2O <=> L-Cysteine + Glycine (R00899, EC 3.4.11.2, 3.4.13.-). Catalysed by aminopeptidase N: EI546_00880; dipeptidase D: EI546_16010.
  Glutathione + L-Amino acid => (5-L-Glutamyl)-L-amino acid + Cys-Gly. Glutathione + L-Amino acid <=> Cys-Gly + (5-L-Glutamyl)-L-amino acid (R01262, EC 2.3.2.2). Catalysed by gamma-glutamyltranspeptidase / glutathione hydrolase: ggt.
  R-S-Glutathione => R-S-Cysteinylglycine + L-Glutamate. R-S-Glutathione + H2O <=> R-S-Cysteinylglycine + L-Glutamate (R03916, EC 2.3.2.2). Catalysed by gamma-glutamyltranspeptidase / glutathione hydrolase: ggt.
  R-S-Cysteinylglycine => S-Substituted L-cysteine + Glycine. R-S-Cysteinylglycine + H2O <=> S-Substituted L-cysteine + Glycine (R04951, EC 3.4.11.2, 3.4.13.-). Catalysed by aminopeptidase N: EI546_00880; dipeptidase D: EI546_16010.
  NADP+ => NADPH. Isocitrate + NADP+ <=> 2-Oxoglutarate + CO2 + NADPH + H+ (R00267, EC 1.1.1.42). Catalysed by isocitrate dehydrogenase: EI546_03175.
  NADP+ => NADPH. 6-Phospho-D-gluconate + NADP+ <=> D-Ribulose 5-phosphate + CO2 + NADPH + H+ (R01528, EC 1.1.1.44). Catalysed by 6-phosphogluconate dehydrogenase: gndA (EI546_15805).
  NADP+ => NADPH. beta-D-Glucose 6-phosphate + NADP+ <=> D-Glucono-1,5-lactone 6-phosphate + NADPH + H+ (R02736, EC 1.1.1.363, 1.1.1.49). Catalysed by glucose-6-phosphate 1-dehydrogenase: zwf (EI546_15810).
  Putrescine => Spermidine. S-Adenosylmethioninamine + Putrescine <=> 5'-Methylthioadenosine + Spermidine (R01920, EC 2.5.1.16). Catalysed by spermidine synthase: EI546_14750.
  Cadaverine => Aminopropylcadaverine. S-Adenosylmethioninamine + Cadaverine <=> 5'-Methylthioadenosine + Aminopropylcadaverine (R08359, EC 2.5.1.16). Catalysed by spermidine synthase: EI546_14750.
